A KEGG organism pathway
Organism: Microbacterium paludicola (Prokaryotes > Bacteria > Actinomycetota > Microbacterium)
Projected from a reference pathway through KEGG orthologs, so not all of it need apply to this organism.

Reaction sequence 1 (genes listed for only part of it):
1) 5-Phospho-alpha-D-ribose 1-diphosphate + L-Glutamine => 5-Phosphoribosylamine. 5-Phosphoribosylamine + Diphosphate + L-Glutamate <=> L-Glutamine + 5-Phospho-alpha-D-ribose 1-diphosphate + H2O (R01072, EC 2.4.2.14). Catalysed by amidophosphoribosyltransferase: BO218_09945.
2) 5-Phosphoribosylamine => 5'-Phosphoribosylglycinamide. ATP + 5-Phosphoribosylamine + Glycine <=> ADP + Orthophosphate + 5'-Phosphoribosylglycinamide (R04144, EC 6.3.4.13). Catalysed by phosphoribosylamine---glycine ligase: BO218_10010.
3) 5'-Phosphoribosylglycinamide => 5'-Phosphoribosyl-N-formylglycinamide. 10-Formyltetrahydrofolate + 5'-Phosphoribosylglycinamide <=> Tetrahydrofolate + 5'-Phosphoribosyl-N-formylglycinamide (R04325, EC 2.1.2.2). Catalysed by phosphoribosylglycinamide formyltransferase 1: BO218_14405.
4) 5'-Phosphoribosyl-N-formylglycinamide => 2-(Formamido)-N1-(5'-phosphoribosyl)acetamidine. ATP + 5'-Phosphoribosyl-N-formylglycinamide + L-Glutamine + H2O <=> ADP + Orthophosphate + 2-(Formamido)-N1-(5'-phosphoribosyl)acetamidine + L-Glutamate (R04463, EC 6.3.5.3). Catalysed by phosphoribosylformylglycinamidine synthase subunit PurS: BO218_10065; phosphoribosylformylglycinamidine synthase subunit PurQ / glutaminase: BO218_10070; phosphoribosylformylglycinamidine synthase subunit PurL: BO218_10385.
5) 2-(Formamido)-N1-(5'-phosphoribosyl)acetamidine => Aminoimidazole ribotide. ATP + 2-(Formamido)-N1-(5'-phosphoribosyl)acetamidine <=> ADP + Orthophosphate + Aminoimidazole ribotide (R04208, EC 6.3.3.1). Catalysed by phosphoribosylformylglycinamidine cyclo-ligase: BO218_09950.
6) Aminoimidazole ribotide => 5-Carboxyamino-1-(5-phospho-D-ribosyl)imidazole. ATP + Aminoimidazole ribotide + HCO3- <=> ADP + Orthophosphate + 5-Carboxyamino-1-(5-phospho-D-ribosyl)imidazole (R07404, EC 6.3.4.18). Catalysed by 5-(carboxyamino)imidazole ribonucleotide synthase: BO218_14940.
7) 5-Carboxyamino-1-(5-phospho-D-ribosyl)imidazole <=> 1-(5-Phospho-D-ribosyl)-5-amino-4-imidazolecarboxylate (R07405, EC 5.4.99.18). Catalysed by 5-(carboxyamino)imidazole ribonucleotide mutase: BO218_14945.
8) 1-(5-Phospho-D-ribosyl)-5-amino-4-imidazolecarboxylate <=> 1-(5'-Phosphoribosyl)-5-amino-4-(N-succinocarboxamide)-imidazole. Reaction R04591. No gene is listed for this step.
9) 1-(5'-Phosphoribosyl)-5-amino-4-(N-succinocarboxamide)-imidazole <=> 1-(5'-Phosphoribosyl)-5-amino-4-imidazolecarboxamide. 1-(5'-Phosphoribosyl)-5-amino-4-(N-succinocarboxamide)-imidazole <=> Fumarate + 1-(5'-Phosphoribosyl)-5-amino-4-imidazolecarboxamide (R04559, EC 4.3.2.2). Catalysed by adenylosuccinate lyase: BO218_11795.
10) 1-(5'-Phosphoribosyl)-5-amino-4-imidazolecarboxamide => 1-(5'-Phosphoribosyl)-5-formamido-4-imidazolecarboxamide. 10-Formyltetrahydrofolate + 1-(5'-Phosphoribosyl)-5-amino-4-imidazolecarboxamide <=> Tetrahydrofolate + 1-(5'-Phosphoribosyl)-5-formamido-4-imidazolecarboxamide (R04560, EC 2.1.2.3). Catalysed by phosphoribosylaminoimidazolecarboxamide formyltransferase / IMP cyclohydrolase: BO218_14410.
11) 1-(5'-Phosphoribosyl)-5-formamido-4-imidazolecarboxamide <=> IMP. IMP + H2O <=> 1-(5'-Phosphoribosyl)-5-formamido-4-imidazolecarboxamide (R01127, EC 3.5.4.10). Catalysed by phosphoribosylaminoimidazolecarboxamide formyltransferase / IMP cyclohydrolase: BO218_14410.

Reaction sequence 2:
1) IMP => Xanthosine 5'-phosphate. IMP + NAD+ + H2O <=> Xanthosine 5'-phosphate + NADH + H+ (R01130, EC 1.1.1.205). Catalysed by IMP dehydrogenase: BO218_14000, BO218_14020.
2) Xanthosine 5'-phosphate => GMP. ATP + Xanthosine 5'-phosphate + Ammonia <=> AMP + Diphosphate + GMP (R01230, EC 6.3.5.2). Catalysed by GMP synthase (glutamine-hydrolysing): BO218_05430, BO218_14035, BO218_12815. Alternatively: ATP + Xanthosine 5'-phosphate + L-Glutamine + H2O <=> AMP + Diphosphate + GMP + L-Glutamate (R01231, EC 6.3.5.2). Catalysed by GMP synthase (glutamine-hydrolysing): BO218_05430, BO218_14035, BO218_12815.
3) GMP <=> GDP. ATP + GMP <=> ADP + GDP (R00332, EC 2.7.4.8). Catalysed by guanylate kinase: BO218_02505.
4) GDP <=> GTP. ATP + GDP <=> ADP + GTP (R00330, EC 2.7.4.6). Catalysed by nucleoside-diphosphate kinase: BO218_03055.

Reaction sequence 3:
1) IMP => N6-(1,2-Dicarboxyethyl)-AMP. GTP + IMP + L-Aspartate <=> GDP + Orthophosphate + N6-(1,2-Dicarboxyethyl)-AMP (R01135, EC 6.3.4.4). Catalysed by adenylosuccinate synthase: BO218_10435.
2) N6-(1,2-Dicarboxyethyl)-AMP => AMP. N6-(1,2-Dicarboxyethyl)-AMP <=> Fumarate + AMP (R01083, EC 4.3.2.2). Catalysed by adenylosuccinate lyase: BO218_11795.
3) AMP <=> ADP. ATP + AMP <=> 2 ADP (R00127, EC 2.7.4.3). Catalysed by adenylate kinase: BO218_13175.
4) ADP <=> ATP. ATP + NDP <=> ADP + Nucleoside triphosphate (R00331, EC 2.7.4.6). Catalysed by nucleoside-diphosphate kinase: BO218_03055.

Reaction sequence 4:
1) ADP => dADP. dADP + Thioredoxin disulfide + H2O <=> Thioredoxin + ADP (R02017, EC 1.17.4.1). Catalysed by ribonucleoside-diphosphate reductase alpha chain: BO218_01375; ribonucleoside-diphosphate reductase beta chain: BO218_01380.
2) dADP <=> dATP. ATP + dADP <=> ADP + dATP (R01137, EC 2.7.4.6). Catalysed by nucleoside-diphosphate kinase: BO218_03055.
3) New starting compound: GDP => dGDP. dGDP + Thioredoxin disulfide + H2O <=> GDP + Thioredoxin (R02019, EC 1.17.4.1). Catalysed by ribonucleoside-diphosphate reductase alpha chain: BO218_01375; ribonucleoside-diphosphate reductase beta chain: BO218_01380.
4) dGDP <=> dGTP. ATP + dGDP <=> ADP + dGTP (R01857, EC 2.7.4.6). Catalysed by nucleoside-diphosphate kinase: BO218_03055.
5) New starting compound: CDP => dCDP. dCDP + Thioredoxin disulfide + H2O <=> Thioredoxin + CDP (R02024, EC 1.17.4.1). Catalysed by ribonucleoside-diphosphate reductase alpha chain: BO218_01375; ribonucleoside-diphosphate reductase beta chain: BO218_01380.
6) dCDP => dCTP. ATP + dCDP <=> ADP + dCTP (R02326, EC 2.7.4.6). Catalysed by nucleoside-diphosphate kinase: BO218_03055.
7) New starting compound: UDP => dUDP. dUDP + Thioredoxin disulfide + H2O <=> Thioredoxin + UDP (R02018, EC 1.17.4.1). Catalysed by ribonucleoside-diphosphate reductase alpha chain: BO218_01375; ribonucleoside-diphosphate reductase beta chain: BO218_01380.
8) dUDP => dUTP. ATP + dUDP <=> ADP + dUTP (R02331, EC 2.7.4.6). Catalysed by nucleoside-diphosphate kinase: BO218_03055.

Reaction sequence 5 (genes listed for only part of it):
1) Xanthine => Urate. Reaction R02103 or R02107. No gene is listed for this step.
2) Urate => 5-Hydroxyisourate. Urate + NADH + H+ + Oxygen <=> 5-Hydroxyisourate + NAD+ + H2O (R09514, EC 1.14.13.113). Catalysed by FAD-dependent urate hydroxylase: BO218_10190.
3) 5-Hydroxyisourate => 5-Hydroxy-2-oxo-4-ureido-2,5-dihydro-1H-imidazole-5-carboxylate. 5-Hydroxyisourate + H2O <=> 5-Hydroxy-2-oxo-4-ureido-2,5-dihydro-1H-imidazole-5-carboxylate (R06601, EC 3.5.2.17). Catalysed by 5-hydroxyisourate hydrolase: BO218_10170.
4) 5-Hydroxy-2-oxo-4-ureido-2,5-dihydro-1H-imidazole-5-carboxylate => (S)-Allantoin. 5-Hydroxy-2-oxo-4-ureido-2,5-dihydro-1H-imidazole-5-carboxylate <=> (S)-Allantoin + CO2 (R06604, EC 4.1.1.97). Catalysed by 2-oxo-4-hydroxy-4-carboxy-5-ureidoimidazoline decarboxylase: BO218_10165.
5) (S)-Allantoin <=> Allantoate. (S)-Allantoin + H2O <=> Allantoate (R02425, EC 3.5.2.5). Catalysed by allantoinase: BO218_10140.
6) Allantoate <=> Urea. Reaction R02422. No gene is listed for this step.

Reaction sequence 6 (genes listed for only part of it):
1) AMP => IMP. Reaction R00181. No gene is listed for this step.
2) IMP => Inosine. IMP + H2O <=> Inosine + Orthophosphate (R01126, EC 3.1.3.5). Catalysed by 5'-nucleotidase: BO218_02900, BO218_08600; 5'-nucleotidase: BO218_08985.
3) From the substrate of step 1: AMP => Adenosine. AMP + H2O <=> Adenosine + Orthophosphate (R00183, EC 3.1.3.5). Catalysed by 5'-nucleotidase: BO218_02900, BO218_08600; 5'-nucleotidase: BO218_08985.
4) Adenosine => Inosine. Adenosine + H2O <=> Inosine + Ammonia (R01560, EC 3.5.4.4). Catalysed by adenosine deaminase: BO218_14810.
5) Inosine <=> Hypoxanthine. Inosine + Orthophosphate <=> Hypoxanthine + alpha-D-Ribose 1-phosphate (R01863, EC 2.4.2.1). Catalysed by purine-nucleoside phosphorylase: BO218_14875.
6) Hypoxanthine => Xanthine. Reaction R01768 or R01769. No gene is listed for this step.
7) Xanthine => Urate. Reaction R02103 or R02107. No gene is listed for this step.

Reaction sequence 7 (genes listed for only part of it):
1) GMP => Guanosine. GMP + H2O <=> Guanosine + Orthophosphate (R01227, EC 3.1.3.5). Catalysed by 5'-nucleotidase: BO218_02900, BO218_08600; 5'-nucleotidase: BO218_08985.
2) Guanosine <=> Guanine. Guanosine + Orthophosphate <=> Guanine + alpha-D-Ribose 1-phosphate (R02147, EC 2.4.2.1). Catalysed by purine-nucleoside phosphorylase: BO218_14875.
3) Guanine => Xanthine. Reaction R01676. No gene is listed for this step.
4) Xanthine => Urate. Reaction R02103 or R02107. No gene is listed for this step.

Further reactions:
  D-Ribose 5-phosphate => 5-Phospho-alpha-D-ribose 1-diphosphate. ATP + D-Ribose 5-phosphate <=> AMP + 5-Phospho-alpha-D-ribose 1-diphosphate (R01049, EC 2.7.6.1). Catalysed by ribose-phosphate pyrophosphokinase: BO218_01785.
  1-(5'-Phosphoribosyl)-5-amino-4-imidazolecarboxamide <=> 5-Amino-4-imidazolecarboxyamide. 1-(5'-Phosphoribosyl)-5-amino-4-imidazolecarboxamide + Diphosphate <=> 5-Amino-4-imidazolecarboxyamide + 5-Phospho-alpha-D-ribose 1-diphosphate (R04378, EC 2.4.2.7). Catalysed by adenine phosphoribosyltransferase: BO218_10195.
  Hypoxanthine => IMP. IMP + Diphosphate <=> Hypoxanthine + 5-Phospho-alpha-D-ribose 1-diphosphate (R01132, EC 2.4.2.8). Catalysed by hypoxanthine phosphoribosyltransferase: BO218_09420.
  Adenine <=> Deoxyadenosine. Deoxyadenosine + Orthophosphate <=> Adenine + 2-Deoxy-D-ribose 1-phosphate (R02557, EC 2.4.2.1). Catalysed by purine-nucleoside phosphorylase: BO218_14875.
  dAMP <=> dADP. ATP + dAMP <=> ADP + dADP (R01547, EC 2.7.4.3). Catalysed by adenylate kinase: BO218_13175.
  dAMP <=> Deoxyadenosine. dAMP + H2O <=> Deoxyadenosine + Orthophosphate (R02088, EC 3.1.3.5). Catalysed by 5'-nucleotidase: BO218_02900, BO218_08600; 5'-nucleotidase: BO218_08985.
  Deoxyadenosine => Deoxyinosine. Deoxyadenosine + H2O <=> Deoxyinosine + Ammonia (R02556, EC 3.5.4.4). Catalysed by adenosine deaminase: BO218_14810.
  Deoxyinosine <=> Hypoxanthine. Deoxyinosine + Orthophosphate <=> Hypoxanthine + 2-Deoxy-D-ribose 1-phosphate (R02748, EC 2.4.2.1). Catalysed by purine-nucleoside phosphorylase: BO218_14875.
  AMP <=> Adenine. AMP + Diphosphate <=> Adenine + 5-Phospho-alpha-D-ribose 1-diphosphate (R00190, EC 2.4.2.7). Catalysed by adenine phosphoribosyltransferase: BO218_10195.
  Adenosine <=> Adenine. Adenosine + Orthophosphate <=> Adenine + alpha-D-Ribose 1-phosphate (R01561, EC 2.4.2.1). Catalysed by purine-nucleoside phosphorylase: BO218_14875.
  Xanthine => Xanthosine 5'-phosphate. Xanthosine 5'-phosphate + Diphosphate <=> Xanthine + 5-Phospho-alpha-D-ribose 1-diphosphate (R02142, EC 2.4.2.8). Catalysed by hypoxanthine phosphoribosyltransferase: BO218_09420.
  Xanthosine 5'-phosphate => Xanthosine. Xanthosine 5'-phosphate + H2O <=> Xanthosine + Orthophosphate (R02719, EC 3.1.3.5). Catalysed by 5'-nucleotidase: BO218_02900, BO218_08600; 5'-nucleotidase: BO218_08985.
  Xanthosine <=> Xanthine. Xanthosine + Orthophosphate <=> Xanthine + alpha-D-Ribose 1-phosphate (R02297, EC 2.4.2.1). Catalysed by purine-nucleoside phosphorylase: BO218_14875.
  (S)-Allantoin <=> (R)(-)-Allantoin (R03925, EC 5.1.99.3). Catalysed by allantoin racemase: BO218_10145.
  Allantoate => (S)-Ureidoglycine. Allantoate + H2O <=> (S)-Ureidoglycine + Ammonia + CO2 (R02423, EC 3.5.3.9). Catalysed by allantoate deiminase: BO218_10125.
  (S)-Ureidoglycine => Glycine + Oxalureate. (S)-Ureidoglycine + Glyoxylate <=> Glycine + Oxalureate (R10908, EC 2.6.1.112). Catalysed by (S)-ureidoglycine---glyoxylate transaminase: BO218_10130.
  ADP => P1,P4-Bis(5'-adenosyl)tetraphosphate. ADP + ATP <=> Orthophosphate + P1,P4-Bis(5'-adenosyl)tetraphosphate (R00126, EC 2.7.7.53). Catalysed by ATP adenylyltransferase: BO218_04455.
  3',5'-Cyclic AMP => AMP. 3',5'-Cyclic AMP + H2O <=> AMP (R00191, EC 3.1.4.53). Catalysed by 3',5'-cyclic-AMP phosphodiesterase: BO218_06140, BO218_01715.
  ATP => dATP. ATP + Formate <=> dATP + CO2 + H2O (R11634, EC 1.1.98.6). Catalysed by ribonucleoside-triphosphate reductase (formate): BO218_14190.
  GMP => IMP. IMP + Ammonia + NADP+ <=> GMP + NADPH + H+ (R01134, EC 1.7.1.7). Catalysed by GMP reductase: BO218_15265.
  Guanine => GMP. GMP + Diphosphate <=> Guanine + 5-Phospho-alpha-D-ribose 1-diphosphate (R01229, EC 2.4.2.8). Catalysed by hypoxanthine phosphoribosyltransferase: BO218_09420.
  dGTP => dGMP. dGTP + H2O <=> dGMP + Diphosphate (R01855, EC 3.6.1.-). Catalysed by XTP/dITP diphosphohydrolase: BO218_04160.
  dGMP <=> Deoxyguanosine. dGMP + H2O <=> Deoxyguanosine + Orthophosphate (R01968, EC 3.1.3.5). Catalysed by 5'-nucleotidase: BO218_02900, BO218_08600; 5'-nucleotidase: BO218_08985.
  dGMP <=> dGDP. ATP + dGMP <=> ADP + dGDP (R02090, EC 2.7.4.8). Catalysed by guanylate kinase: BO218_02505.
  N6-Succino-2-amino-2'-deoxyadenylate => dZMP. N6-Succino-2-amino-2'-deoxyadenylate <=> dZMP + Fumarate (R12851, EC 4.3.2.2). Catalysed by adenylosuccinate lyase: BO218_11795.
  dZMP => dZDP. dZMP + ATP <=> dZDP + ADP (R12852, EC 2.7.4.8). Catalysed by guanylate kinase: BO218_02505.
  dZDP => dZTP. dZDP + ATP <=> dZTP + ADP (R12853, EC 2.7.4.6). Catalysed by nucleoside-diphosphate kinase: BO218_03055.
  Deoxyguanosine <=> Guanine. Deoxyguanosine + Orthophosphate <=> Guanine + 2-Deoxy-D-ribose 1-phosphate (R01969, EC 2.4.2.1). Catalysed by purine-nucleoside phosphorylase: BO218_14875.
  dGTP => Deoxyguanosine. dGTP + H2O <=> Deoxyguanosine + Triphosphate (R01856, EC 3.1.5.1). Catalysed by dGTPase: BO218_04825.
  GTP => Guanosine 3'-diphosphate 5'-triphosphate. ATP + GTP <=> AMP + Guanosine 3'-diphosphate 5'-triphosphate (R00429, EC 2.7.6.5). Catalysed by GTP diphosphokinase / guanosine-3',5'-bis(diphosphate) 3'-diphosphatase: BO218_04390; GTP pyrophosphokinase: BO218_06900.
  Guanosine 3'-diphosphate 5'-triphosphate <=> Guanosine 3',5'-bis(diphosphate). Guanosine 3'-diphosphate 5'-triphosphate + H2O <=> Guanosine 3',5'-bis(diphosphate) + Orthophosphate (R03409, EC 3.6.1.11, 3.6.1.40). Catalysed by exopolyphosphatase / guanosine-5'-triphosphate,3'-diphosphate pyrophosphatase: BO218_13900.
  Guanosine 3',5'-bis(diphosphate) <=> GDP. Guanosine 3',5'-bis(diphosphate) + H2O <=> GDP + Diphosphate (R00336, EC 3.1.7.2). Catalysed by GTP diphosphokinase / guanosine-3',5'-bis(diphosphate) 3'-diphosphatase: BO218_04390.
  GTP => dGTP. GTP + Formate <=> dGTP + CO2 + H2O (R11633, EC 1.1.98.6). Catalysed by ribonucleoside-triphosphate reductase (formate): BO218_14190.
  IDP <=> ITP. ATP + IDP <=> ADP + ITP (R00722, EC 2.7.4.6). Catalysed by nucleoside-diphosphate kinase: BO218_03055.
  ITP => IMP. ITP + H2O <=> IMP + Diphosphate (R00720, EC 3.6.1.66). Catalysed by XTP/dITP diphosphohydrolase: BO218_04160.
  alpha-D-Ribose 1-phosphate <=> D-Ribose 5-phosphate (R01057, EC 5.4.2.2). Catalysed by phosphoglucomutase: BO218_07905.
  XTP => Xanthosine 5'-phosphate. XTP + H2O <=> Xanthosine 5'-phosphate + Diphosphate (R02720, EC 3.6.1.66). Catalysed by XTP/dITP diphosphohydrolase: BO218_04160.
  dIDP <=> dITP. ATP + dIDP <=> ADP + dITP (R03530, EC 2.7.4.6). Catalysed by nucleoside-diphosphate kinase: BO218_03055.
  dITP => 2'-Deoxyinosine 5'-phosphate. dITP + H2O <=> 2'-Deoxyinosine 5'-phosphate + Diphosphate (R03531, EC 3.6.1.66). Catalysed by XTP/dITP diphosphohydrolase: BO218_04160.
  Adenylyl sulfate => P1,P4-Bis(5'-adenosyl)tetraphosphate. Adenylyl sulfate + ATP <=> Sulfate + P1,P4-Bis(5'-adenosyl)tetraphosphate (R01618, EC 2.7.7.53). Catalysed by ATP adenylyltransferase: BO218_04455.

This pathway is Purine metabolism - Microbacterium paludicola.
KEGG pathway mpal00230
Class: Metabolism > Nucleotide metabolism

Modules complete in this genome:
  De novo purine biosynthesis, PRPP + glutamine => IMP (M00048)
  Adenine ribonucleotide biosynthesis, IMP => ADP,ATP (M00049)
  Guanine ribonucleotide biosynthesis, IMP => GDP,GTP (M00050)
  Deoxyribonucleotide biosynthesis, ADP/GDP/CDP/UDP => dATP/dGTP/dCTP/dUTP (M00053)
  PRPP biosynthesis, ribose-5P => PRPP (M00005)
